Regulation of seed size

Organism: Ficus carica
Source: Plant Reactome R-FCR-9035605

Inferred computationally, by protein orthology, from the curated rice pathway; names of forms and residue numbers follow that pathway's proteins.

Parent pathway: Seed development
Sub-pathways:
- Brassinosteroid signaling
- Auxin signalling

Steps (the source gives no order):

Step 1: Localization of SPL13
Equation: Homologues of SPL13 [cytosol] → Homologues of SPL13 [nucleoplasm]
Where:
  Homologues of SPL13 = any of FCD_00019968, FCD_00012174

Step 2: Localization of GRF6
Equation: Homologues of GRF6 [cytosol] → Homologues of GRF6 [nucleoplasm]
Where:
  Homologues of GRF6 = any of FCD_00003636, FCD_00003637, FCD_00006115

Participating genes (sub-pathways included) (71): FCD_00000034, FCD_00000420, FCD_00000476, FCD_00000604, FCD_00000782, FCD_00000875, FCD_00000979, FCD_00001287, FCD_00001877, FCD_00002637, FCD_00002639, FCD_00003160, FCD_00003481, FCD_00003636, FCD_00003637, FCD_00004104, FCD_00005247, FCD_00005550, FCD_00005626, FCD_00005671, FCD_00006115, FCD_00006858, FCD_00007004, FCD_00007035, FCD_00007188, FCD_00008436, FCD_00008835, FCD_00009140, FCD_00009152, FCD_00009178, FCD_00010213, FCD_00010215, FCD_00010593, FCD_00010858, FCD_00011068, FCD_00011069, FCD_00011139, FCD_00012174, FCD_00012433, FCD_00013930, FCD_00014582, FCD_00016093, FCD_00016179, FCD_00016691, FCD_00016956, FCD_00017088, FCD_00018336, FCD_00019968, FCD_00020692, FCD_00021037, FCD_00021732, FCD_00022741, FCD_00022972, FCD_00024461, FCD_00025606, FCD_00026374, FCD_00026428, FCD_00026631, FCD_00026747, FCD_00027011, FCD_00029581, FCD_00032057, FCD_00032300, FCD_00033353, FCD_00034043, FCD_00034325, FCD_00034923, FCD_00035227, FCD_00035599, FCD_00035995, FCD_00037936